Enterobactin biosynthesis in Achromobacter insuavis

Class: Siderophore biosynthesis. Proteins placed by automatic annotation (unreviewed entries).

Member. Genes: LMG26845_05780 (A0A6J5BLL0)
  apo-[peptidyl-carrier protein] + CoA = holo-[peptidyl-carrier protein] + adenosine 3',5'-bisphosphate + H(+) [RHEA:46228]
  apo-[aryl-carrier protein] + CoA = holo-[aryl-carrier protein] + adenosine 3',5'-bisphosphate + H(+) [RHEA:48404]
